# External stimuli response > salinity > SOS (Salt Overly Sensitive) signalling pathway > SOS3-SOS2 signalling > calcium-dependent regulatory protein (SCaBP8/CBL10)

Organism: Lotus japonicus
Source: MapMan bin assignment (PLAZA 5.0)

Genes assigned to this bin (2):
- Lj3g0020739
- Lj5g0015766

Identifier: 26.6.1.1.3
Parent bin: External stimuli response > salinity > SOS (Salt Overly Sensitive) signalling pathway > SOS3-SOS2 signalling
